One subsystem of AGORA2 Butyricicoccus pullicaecorum 1 2, a genome-scale metabolic model of Butyricicoccus pullicaecorum 1 2, version 2.01: 8 reactions and 8 genes.

- 2-Hydroxybutyrate + NAD+ <=> 2-Oxobutanoate + H+ + NADH in the cytosol. 2-Hydroxybutyrate:NAD+ Oxidoreductase (EC 1.1.1.27), encoded by g.31101.CDS.934 or g.31101.CDS.1138.
- 2-Oxobutanoate + CoA => Formate + Propanoyl-CoA in the cytosol. 2-Oxobutanoate formate lyase (EC 2.3.1.54), encoded by g.31101.CDS.3046.
- phosphate + Propanoyl-CoA => CoA + Propanoyl phosphate in the cytosol. Phosphate acetyltransferase (EC 2.3.1.8), encoded by g.31101.CDS.604.
- ADP + Propanoyl phosphate <=> ATP + Propionate in the cytosol. Propionate kinase (EC 2.7.2.1), encoded by g.31101.CDS.924.
- (S)-methylmalonyl-CoA(5-) + Pyruvate <=> Oxaloacetate + Propanoyl-CoA in the cytosol. S 2 Methyl 3 oxopropanoyl CoA pyruvate carboxyltransferase, encoded by g.31101.CDS.107.
- Malonyl-CoA + Pyruvate <=> Acetyl-CoA + Oxaloacetate in the cytosol. Malonyl CoA pyruvate carboxytransferase, encoded by g.31101.CDS.107.
- Acetoacetate + ATP + CoA => Acetoacetyl-CoA + AMP + Diphosphate in the cytosol. Acetoacetyl Coenzyme A:Acetate Coa-Transferase (EC 6.2.1.16), encoded by g.31101.CDS.3075 and unknown gene.
- CoA + 3-oxopropanoate + NADP+ <=> H+ + Malonyl-CoA + NADPH in the cytosol. 3-Oxopropanoate:NADP+ oxidoreductase (decarboxylating, CoA-acetylating), encoded by g.31101.CDS.477.

Subsystem: Propanoate metabolism